MapMan bin: Protein homeostasis > proteolysis > serine-type peptidase activities > S28-class serine carboxypeptidase
Species: Lactuca sativa
Database: MapMan bin assignment (PLAZA 5.0)
Identifier: 19.4.2.7
Parent bin: Protein homeostasis > proteolysis > serine-type peptidase activities

Genes assigned to this bin (11):
Lsat_1_v5_gn_1_123221, Lsat_1_v5_gn_1_61561, Lsat_1_v5_gn_1_61581, Lsat_1_v5_gn_1_65200, Lsat_1_v5_gn_2_78501, Lsat_1_v5_gn_3_73741, Lsat_1_v5_gn_4_159481, Lsat_1_v5_gn_5_130480, Lsat_1_v5_gn_6_35701, Lsat_1_v5_gn_6_35721, Lsat_1_v5_gn_9_22560
